A KEGG organism pathway
Organism: Micrococcus porci (Prokaryotes > Bacteria > Actinomycetota > Micrococcus)
The steps and any description are KEGG's general ones. This genome's genes are matched to them by orthology.

## Reaction sequence 1 (genes listed for only part of it)
Step 1: Pyruvate => (R)-2-Methylmalate. Reaction R07399. No gene is listed for this step.
Step 2: (R)-2-Methylmalate <=> 2-Methylmaleate. (R)-2-Methylmalate <=> 2-Methylmaleate + H2O (R03896, EC 4.2.1.35). Catalysed by 3-isopropylmalate/(R)-2-methylmalate dehydratase large subunit: leuC (KW076_09885); 3-isopropylmalate/(R)-2-methylmalate dehydratase small subunit: leuD (KW076_09880).
Step 3: 2-Methylmaleate <=> D-erythro-3-Methylmalate. 2-Methylmaleate + H2O <=> D-erythro-3-Methylmalate (R03898, EC 4.2.1.35). Catalysed by 3-isopropylmalate/(R)-2-methylmalate dehydratase large subunit: leuC; 3-isopropylmalate/(R)-2-methylmalate dehydratase small subunit: leuD.
Step 4: D-erythro-3-Methylmalate <=> 2-Oxobutanoate. 2-Oxobutanoate + CO2 + NADH + H+ <=> D-erythro-3-Methylmalate + NAD+ (R00994, EC 1.1.1.85). Catalysed by 3-isopropylmalate dehydrogenase: KW076_09995.

## Further reactions
* Pyruvate => (S)-2-Acetolactate. (S)-2-Acetolactate + CO2 <=> 2 Pyruvate (R00226, EC 2.2.1.6). Catalysed by acetolactate synthase I/II/III large subunit: KW076_02845, KW076_08820, KW076_10020, KW076_12245; acetolactate synthase I/III small subunit: ilvN (KW076_10015).
* Itaconate <=> Itaconyl-CoA. ATP + Itaconate + CoA <=> ADP + Orthophosphate + Itaconyl-CoA (R02404, EC 6.2.1.5). Catalysed by succinyl-CoA synthetase alpha subunit: sucD (KW076_12270); succinyl-CoA synthetase beta subunit: sucC (KW076_12275).

Name of this pathway: C5-Branched dibasic acid metabolism - Micrococcus porci
KEGG pathway mpor00660
Class: Metabolism > Carbohydrate metabolism
